Organism: Chenopodium quinoa
Source: MapMan bin assignment (PLAZA 5.0)

Genes assigned to this bin (9):
AUR62023537 AUR62024095 AUR62029578 AUR62035171 AUR62038849 LOC110698482 LOC110705067 LOC110720806 LOC110737988

MapMan bin: Chromatin organisation > nucleosome remodeling > SWI/SNF chromatin remodeling complexes > core modules > component SWI3
Identifier: 12.4.1.1.2
Parent bin: Chromatin organisation > nucleosome remodeling > SWI/SNF chromatin remodeling complexes > core modules
